Organism: Brassica oleracea var. capitata
Source: Boleracea_capitataCyc enzyme list, placed on PMN pathways by enzyme name (computationally predicted pathway/genome database)

Reaction steps:
1. H+ + ent-kaurene + dioxygen + NADPH => H2O + NADP+ + ent-kaurenol (EC 1.14.13.78)
   enzyme: ent-kaur-16-ene oxidase, encoded by Bol022319
2. ent-kaurenol + NADPH + H+ + dioxygen => ent-kaurenal + NADP+ + 2 H2O (EC 1.14.13.78)
   enzyme: ent-kaurenol 19-dehydrogenase, encoded by Bol022319
3. ent-kaurenal + NADPH + dioxygen => ent-kaur-16-en-19-oate + NADP+ + H2O (EC 1.14.13.78)
   enzyme: ent-kaurenal 19-hydroxylase, encoded by Bol022319
4. ent-kaur-16-en-19-oate + a reduced [NADPH-hemoprotein reductase] + dioxygen => steviol + an oxidized [NADPH-hemoprotein reductase] + H2O (EC 1.14.14.M48)
   no enzyme is linked to this step in the database

Genes (1): Bol022319

The pathway described above is: steviol biosynthesis

Identifier: PWY-7070
Pathway class: Diterpenoid Biosynthesis
Linked pathways: steviol -> steviol glucoside biosynthesis (rebaudioside A biosynthesis); ent-kaur-16-en-19-oate -> GA12 biosynthesis
Expected taxonomic range: Spermatophyta
Expected taxonomic range: Spermatophyta
References: PMID 19000919, 19131254, 18329674, 8806729, 14561506, 17397883

Summary (from the reference record of this pathway):
The diterpenoid steviol is the aglycone precursor of the sweet principles in Stevia rebaudiana representing the entry compound to the steviol glucoside biosynthesis. Steviol has been reported to show promise as cancer preventive agent in various in vitro anticancer tests [PMID 19131254], offer therapeuthic benefits through anti-inflammatory and immunomodulatory actions [PMID 19000919] and is involved in the regulation of plant growth processes [PMID 18329674] but is generally considered less efficient than the corresponding glucosides (see steviol glucoside biosynthesis (rebaudioside A biosynthesis)). The steviol biosynthesis shares at least four steps with the biosynthesis of the diterpenoid plant hormone gibberellin A12 (see GA12 biosynthesis). Therefore, the C-13 hydroxylation of ent-kaur-16-en-19-oate is not only the first committed step towards the formation of the various steviol glucosides by a number of glucosyltransferases but also an important divergence point away from the gibberellin biosynthesis. There has been some controversy with regard to the characterization of the ent-kaurenoic acid 13-hydroxylase. The enzyme was reported to have been purified to homogeneity from the stroma of Stevia rebaudiana and shown to catalyze the formation of steviol from ent-kaurenoic acid [PMID 8806729]. However, other authors, e.g. [PMID 14561506] [PMID 17397883] have argued that the nature of the reported enzyme is inconsistent with other oxidases in the pathway with regard to cell localization and that the reported N-terminal sequence used in other laboratories failed in cloning the gene or gene fragments. Instead a patent was filed from the above mentioned authors (Brandle, J., Richman, A.) that reported various genes with kaurenoic acid 13-hydroxylase activity. More research is needed to clarify the question whether or not one and/or the other of the reported genes and enzymes represent the kaurenoic acid 13-hydroxylase in question.
